One subsystem of phaeogem Chrysoparadoxa australica, a genome-scale metabolic model of Chrysoparadoxa australica: 4 reactions and 18 genes.

- 2 {β-D-GlcNAc-(1→4)-3-O-[L-Ala-γ-D-iGln-(6-N-β-D-Asn)-L-Lys-D-Ala-D-Ala]-Mur2Ac}-PP-Und => H+ + peptidoglycan dimer (E. faeciums) + di-trans,octa-cis-undecaprenyl diphosphate in the cytosol. RXN-11350, encoded by (C_australica_Contig_2711_1_1 and C_australica_Contig_5849_1_1) or (C_australica_Contig_17909_1_1) or (C_australica_Contig_8540_1_1) or (C_australica_Contig_8570_1_1) or (C_australica_Contig_2435_1_1) or (C_australica_Contig_14524_1_1) or (C_australica_Contig_2183_2_1) or (C_australica_Contig_17096_1_1) or (C_australica_Contig_14842_1_1) or (C_australica_Contig_5678_3_1) or (C_australica_Contig_2457_1_1) or (C_australica_Contig_3201_1_1).
- UDP-N-acetyl-α-D-muramoyl-L-alanyl-γ-D-glutamyl-L-lysyl-D-alanyl-D-alanine + di-trans,octa-cis-undecaprenyl phosphate <=> Und-PP-Mur2Ac-L-Ala-γ-D-Glu-L-Lys-D-Ala-D-Ala + UMP in the cytosol. MraY transferase, encoded by (C_australica_Contig_383_6_2) or (C_australica_Contig_1875_2_1) or (C_australica_Contig_184_3_2).
- Und-PP-Mur2Ac-L-Ala-γ-D-Glu-L-Lys-D-Ala-D-Ala + UDP-N-acetyl-α-D-glucosamine => H+ + Und-PP-β-D-GlcNAc-(1->4)-MurNAc-L-Ala-γ-D-Glu-L-Lys-D-Ala-D-Ala + UDP in the cytosol. MurG transferase, encoded by (C_australica_Contig_7653_1_1) or (C_australica_Contig_20572_1_1).
- {β-D-GlcNAc-(1→4)-3-O-[L-Ala-γ-D-iGln-(6-N-β-D-Asn)-L-Lys-D-Ala-D-Ala]-Mur2Ac}-PP-Und + a nascent peptidoglycan (E. faeciums) => H+ + a nascent peptidoglycan (E. faeciums) + di-trans,octa-cis-undecaprenyl diphosphate in the cytosol. RXN-22557, encoded by (C_australica_Contig_2711_1_1 and C_australica_Contig_5849_1_1) or (C_australica_Contig_17909_1_1) or (C_australica_Contig_8540_1_1) or (C_australica_Contig_8570_1_1) or (C_australica_Contig_2435_1_1) or (C_australica_Contig_14524_1_1) or (C_australica_Contig_2183_2_1) or (C_australica_Contig_17096_1_1) or (C_australica_Contig_14842_1_1) or (C_australica_Contig_5678_3_1) or (C_australica_Contig_2457_1_1) or (C_australica_Contig_3201_1_1).

Subsystem: peptidoglycan biosynthesis IV (Enterococcus faecium)